Glycerophospholipid metabolism - Streptococcus hillyeri
KEGG pathway shil00564
Organism: Streptococcus hillyeri (Prokaryotes > Bacteria > Bacilli > Streptococcus)
The steps and any description are KEGG's general ones. This genome's genes are matched to them by orthology.
Only part of this genome's gene assignments is listed here.
Class: Metabolism > Lipid metabolism

[Reactions]
CDP-diacylglycerol => Phosphatidylglycerophosphate. CDP-diacylglycerol + sn-Glycerol 3-phosphate <=> CMP + Phosphatidylglycerophosphate (R01801, EC 2.7.8.5). Catalysed by CDP-diacylglycerol---glycerol-3-phosphate 3-phosphatidyltransferase: pgsA (AB6M99_10945).
